Carbohydrate-active enzymes of one genome, by CAZy family (locus or protein name [GenBank protein]).
Glycoside Hydrolases (GH) in 9 proteins; GlycosylTransferases (GT) in 50 proteins; Carbohydrate Esterases (CE) in 4 proteins; Carbohydrate-Binding Modules (CBM) in 6 proteins

GH3
  FPG101_07755 [AIN71793.1]
GH5
  FPG101_06595 [AIN71599.1]
GH13
  FPG101_01700 [AIN70814.1]
GH23
  FPG101_03765 [AIN71128.1]
GH23+CBM50+CBM50+CBM50+CBM50
  FPG101_00155 [AIN70556.1]
GH25
  FPG101_10770 [AIN72298.1]
GH73
  FPG101_04340 [AIN71224.1]
GH73+CBM50
  FPG101_10600 [AIN72266.1]
GH171
  FPG101_11580 [AIN72432.1]
GT2
  FPG101_11465 [AIN72417.1]
  FPG101_08650 [AIN71950.1]
  FPG101_10900 [AIN72320.1]
  FPG101_10885 [AIN72903.1]
  FPG101_11470 [AIN72418.1]
  FPG101_00970 [AIN70691.1]
  FPG101_05720 [AIN71462.1]
  FPG101_06580 [AIN71596.1]
  FPG101_10830 [AIN72310.1]
  FPG101_10250 [AIN72206.1]
  FPG101_04570 [AIN71263.1]
  FPG101_07185 [AIN71704.1]
  FPG101_11030 [AIN72341.1]
  FPG101_13045 [AIN72686.1]
  FPG101_04565 [AIN71262.1]
  FPG101_05765 [AIN71470.1]
  FPG101_10835 [AIN72311.1]
  FPG101_10880 [AIN72319.1]
  FPG101_05740 [AIN71466.1]
  FPG101_05775 [AIN71472.1]
  FPG101_04730 [AIN71287.1]
  FPG101_01210 [AIN70735.1]
  FPG101_11920 [AIN72486.1]
GT4
  FPG101_03855 [AIN71144.1]
  FPG101_11005 [AIN72336.1]
  FPG101_10890 [AIN72904.1]
  FPG101_10810 [AIN72306.1]
  FPG101_05780 [AIN71473.1]
  FPG101_04555 [AIN71260.1]
  FPG101_05735 [AIN71465.1]
  FPG101_10815 [AIN72307.1]
  FPG101_07735 [AIN71790.1]
  FPG101_10840 [AIN72312.1]
GT5
  FPG101_00655 (fragment) [AIN70642.1]
GT9
  FPG101_13010 [AIN72679.1]
GT19
  FPG101_12305 [AIN72555.1]
GT28
  FPG101_03520 [AIN71085.1]
GT30
  FPG101_02210 [AIN70899.1]
GT51
  FPG101_00610 [AIN70633.1]
  FPG101_00185 [AIN70562.1]
  FPG101_11805 [AIN72466.1]
  FPG101_12400 [AIN72569.1]
GT119
  FPG101_12780 [AIN72641.1]
  FPG101_03515 [AIN71084.1]
GTnc
  FPG101_07830 [AIN71808.1]
  FPG101_06600 [AIN71600.1]
  FPG101_10870 [AIN72318.1]
  FPG101_04925 [AIN71319.1]
  FPG101_04550 [AIN71259.1]
  FPG101_09640 [AIN72110.1]
CE4
  FPG101_11950 [AIN72492.1]
  FPG101_01635 [AIN70803.1]
CE11
  FPG101_06795 [AIN71634.1]
CE14
  FPG101_08285 [AIN71890.1]
CBM50
  FPG101_11365 [AIN72402.1]
CBM50+CBM50+CBM50
  FPG101_10670 [AIN72279.1]
  FPG101_04385 [AIN71233.1]
CBM50+CBM50+CBM50+CBM50
  FPG101_04380 [AIN71232.1]

Together, these records describe Flavobacterium psychrophilum FPG101.